Polypeptide chain elongation in Aurantimicrobium photophilum

Class: Protein biosynthesis. Proteins placed by automatic annotation (unreviewed entries).

Other members. Genes: efp (AURMO_00803, A0A2Z3S364)
